A KEGG organism pathway
Organism: Spiroplasma phoeniceum (Prokaryotes > Bacteria > Mycoplasmatota > Spiroplasma)
Projected from a reference pathway through KEGG orthologs, so not all of it need apply to this organism.

Reactions:
* 1-Acyl-sn-glycerol 3-phosphate => Phosphatidate. Phosphatidate + CoA <=> 1-Acyl-sn-glycerol 3-phosphate + Acyl-CoA (R02241, EC 2.3.1.51). Catalysed by 1-acyl-sn-glycerol-3-phosphate acyltransferase: SDAV_00520.
* Acyl phosphate + sn-Glycerol 3-phosphate => 1-Acyl-sn-glycerol 3-phosphate. Acyl phosphate + sn-Glycerol 3-phosphate <=> 1-Acyl-sn-glycerol 3-phosphate + Orthophosphate (R12241, EC 2.3.1.275). Catalysed by acyl phosphate:glycerol-3-phosphate acyltransferase: SDAV_001443.
* Acyl-[acyl-carrier protein] => Acyl phosphate. Acyl-[acyl-carrier protein] + Orthophosphate <=> Acyl phosphate + Acyl-carrier protein (R12240, EC 2.3.1.274). Catalysed by phosphate acyltransferase: SDAV_001934.

This pathway is Glycerolipid metabolism - Spiroplasma phoeniceum.
KEGG pathway sphh00561
Class: Metabolism > Lipid metabolism
